L-cysteine biosynthesis in Lysobacter enzymogenes

Class: Amino-acid biosynthesis. Proteins placed by automatic annotation (unreviewed entries).

Sub-pathway: L-cysteine from L-serine
Step 1 of 2. Genes: metX (GLE_2836, A0A0S2DIM7)
  succinyl-CoA + L-serine = O-succinyl-L-serine + CoA [RHEA:52820]
Step 2 of 2: cysteine synthase (EC 2.5.1.47). Genes: cysK (GLE_0989, A0A0S2DCU4), cysK (GLE_1229, A0A0S2DDH4)
  O-acetyl-L-serine + hydrogen sulfide = L-cysteine + acetate [RHEA:14829]
